One subsystem of AGORA2 Fusobacterium nucleatum subsp vincentii 4 1 13, a genome-scale metabolic model of Fusobacterium nucleatum subsp vincentii 4 1 13, version 2.01: 30 reactions and 30 genes.

reaction | equation | compartment | EC | gene rule | PMID
Cobinamide adenyltransferase | ATP + Cobinamide + H+ <=> Adenosyl cobinamide + triphosphate(5-) | cytosol | 2.5.1.17 | 469606.3.peg.1184 or 469606.3.peg.364 | -
Adenosyl cobinamide kinase | Adenosyl cobinamide + ATP => Adenosyl cobinamide phosphate + ADP + H+ | cytosol | 2.7.1.156 | 469606.3.peg.1326 | -
Adenosyl cobinamide phosphate guanyltransferase | Adenosyl cobinamide phosphate + GTP + H+ => Adenosine-GDP-cobinamide + Diphosphate | cytosol | 2.7.1.156 | 469606.8.429_35.peg | -
Adenosylcobalamin 5-phosphate synthase | Adenosine-GDP-cobinamide + N1-(alpha-D-ribosyl)-5,6-dimethylbenzimidazole => Adenosylcobalamin + GMP + H+ | cytosol | 3.1.3.73 | 469606.8.428_37.peg | -
cob(I)alamin adenosyltransferase | ATP + Cob(I)alamin + H+ <=> Adenosylcobalamin + triphosphate(5-) | cytosol | 2.5.1.17 | 469606.3.peg.1184 or 469606.3.peg.364 | -
Adenosyl cobinamide kinase (GTP) | Adenosyl cobinamide + GTP => Adenosyl cobinamide phosphate + GDP + H+ | cytosol | 2.7.1.156 | 469606.3.peg.1326 | -
precorrin-3B C17-methyltransferase | S-Adenosyl-L-methionine + cobalt-precorrin 3 => S-Adenosyl-L-homocysteine + cobalt-precorrin 4 | cytosol | 2.1.1.131 | 469606.8.460_9.peg or 469606.8.461_9.peg | -
precorrin-5 C1-methyltransferase | S-Adenosyl-L-methionine + cobalt-precorrin 5 + H2O => Acetaldehyde + S-Adenosyl-L-homocysteine + cobalt-precorrin 6 + H+ | cytosol | 2.1.1.- | 469606.3.peg.1376 | -
precorrin-6A reductase | cobalt-precorrin 6 + H+ + NADPH => cobalt-dihydro-precorrin 6 + NADP+ | cytosol | 1.3.1.54 | 469606.8.459_15.peg | -
precorrin-6Y C5,15-methyltransferase (decarboxylating) | 2 S-Adenosyl-L-methionine + cobalt-dihydro-precorrin 6 => 2 S-Adenosyl-L-homocysteine + CO2 + cobalt-precorrin 8 + H+ | cytosol | 2.1.1.132 | 469606.8.479_21.peg | -
precorrin-8X methylmutase | cobalt-precorrin 8 <=> Cobyrinate | cytosol | 5.4.1.2 | 469606.8.483_24.peg | -
Cob(II)yrinate a,c-diamide synthase (glutamine-hydrolysing) | 2 ATP + Cobyrinate + 2 L-glutamine + H2O => 2 ADP + Cob(II)yrinate a,c diamide + 2 L-glutamate + H+ + Diphosphate | cytosol | 6.3.1.- | 469606.8.485_27.peg | -
cob(II)yrinic acid a,c-diamide reductase | 2 Cob(II)yrinate a,c diamide + NADH => 2 Cob(I)yrinate a,c diamide + H+ + NAD+ | cytosol | 1.16.8.1 | 469606.3.peg.1381 | -
cob(I)yrinic acid a,c-diamide adenosyltransferase | ATP + Cob(I)yrinate a,c diamide + H+ => Adenosyl cobyrinate diamide + triphosphate(5-) | cytosol | 2.5.1.17 | 469606.8.1508_29.peg or 469606.8.2054_31.peg or 469606.8.876_31.peg | -
adenosylcobyric acid synthase (glutamine-hydrolysing) | Adenosyl cobyrinate diamide + 4 ATP + 4 L-glutamine + 4 H2O => adenosyl-cobyric acid + 4 ADP + 4 L-glutamate + 4 H+ + 4 phosphate | cytosol | 6.3.5.10 | 469606.8.1929.peg or 469606.8.489.peg | -
adenosylcobinamide-phosphate synthase | adenosyl-cobyric acid + D-1-Aminopropan-2-ol O-phosphate + ATP => Adenosyl cobinamide phosphate + ADP + H+ + phosphate | cytosol | 6.3.1.10 | 469606.8.487_33.peg | -
Precorrin-5 C1-methyltransferase, step 2 | S-Adenosyl-L-methionine + Cobalt-precorrin-5b => S-Adenosyl-L-homocysteine + cobalt-precorrin 6 | cytosol | - | 469606.8.480_13.peg | -
precorrin-3B C17-methyltransferase | S-Adenosyl-L-methionine + Precorrin 3B => S-Adenosyl-L-homocysteine + 3 H+ + Precorrin 4 | cytosol | 2.1.1.131 | 469606.8.460_9.peg or 469606.8.461_9.peg | -
precorrin-4 C11-methyltransferase | S-Adenosyl-L-methionine + Precorrin 4 => S-Adenosyl-L-homocysteine + H+ + Precorrin 5 | cytosol | 2.1.1.133 | 469606.8.468.peg | -
precorrin-6A reductase | H+ + NADPH + Precorrin 6A => NADP+ + Precorrin 6B | cytosol | 1.3.1.54 | 469606.8.459_15.peg | -
precorrin-6Y C5,15-methyltransferase (decarboxylating) | 2 S-Adenosyl-L-methionine + Precorrin 6B => 2 S-Adenosyl-L-homocysteine + CO2 + 2 H+ + Precorrin 8 | cytosol | 2.1.1.132 | 469606.8.477_17.peg | -
precorrin-8X methylmutase | H+ + Precorrin 8 => Hydrogenobyrinate | cytosol | 5.4.1.2 | 469606.8.483_24.peg | -
Hydrogenobyrinate  <=> Hydrogenobyrinate a,c diamide | 2 ATP + 2 L-glutamine + H2O + Hydrogenobyrinate => 2 ADP + 2 L-glutamate + H+ + Hydrogenobyrinate a,c diamide + Diphosphate | cytosol | 6.3.5.9, 6.3.5.11 | 469606.8.485_27.peg | -
alpha-ribazole 5-phosphate phosphatase | N1-(5-Phospho-alpha-D-ribosyl)-5,6-dimethylbenzimidazole + H2O => phosphate + N1-(alpha-D-ribosyl)-5,6-dimethylbenzimidazole | cytosol | 3.1.3.- | 469606.3.peg.1324 | -
threonine-phosphate decarboxylase | H+ + L-Threonine O-3-phosphate => D-1-Aminopropan-2-ol O-phosphate + CO2 | cytosol | 4.1.1.81 | 469606.8.486.peg | -
uroporphyrinogen methyltransferase | 2 S-Adenosyl-L-methionine + Uroporphyrinogen III => 2 S-Adenosyl-L-homocysteine + dihydrosirohydrochlorin + H+ | cytosol | 2.1.1.107 | 469606.3.peg.238 | -
precorrin-2 C20-methyltransferase | S-Adenosyl-L-methionine + dihydrosirohydrochlorin => S-Adenosyl-L-homocysteine + H+ + Precorrin 3 A | cytosol | 2.1.1.130 | 469606.8.469.peg | -
sirohydrochlorin dehydrogenase (NAD) | dihydrosirohydrochlorin + NAD+ => H+ + NADH + sirohydrochlorin | cytosol | 1.3.1.76, 2.1.1.107 | 469606.8.136_1.peg or 469606.8.752_2.peg | -
sirohydrochlorin cobaltochelatase, irreversible | Co2+ + sirohydrochlorin => cobalt-precorrin 2 + H+ | cytosol | 4.99.1.3 | 469606.8.837_3.peg | -
sirohydrochlorin ferrochelatase | Fe2+ + sirohydrochlorin => 3 H+ + Siroheme | cytosol | 2.1.1.107, 1.3.1.76, 4.99.1.4 | 469606.3.peg.136 | -

Subsystem: Vitamin B12 metabolism